Organism: Streptomyces zhaozhouensis. Proteins placed by automatic annotation (unreviewed entries).

Member: molybdopterin molybdotransferase (EC 2.10.1.1). Genes: SAMN06297387_109157 (A0A286DXD3), SAMN06297387_11192 (A0A286DYB1)
  adenylyl-molybdopterin + molybdate = Mo-molybdopterin + AMP + H(+) [RHEA:35047]
Member: GTP 3',8-cyclase (EC 4.1.99.22). Genes: moaA (SAMN06297387_10131, A0A286DHU4)
  GTP + AH2 + S-adenosyl-L-methionine = (8S)-3',8-cyclo-7,8-dihydroguanosine 5'-triphosphate + 5'-deoxyadenosine + L-methionine + A + H(+) [RHEA:49576]
Member: cyclic pyranopterin monophosphate synthase (EC 4.6.1.17). Genes: moaC (SAMN06297387_11193, A0A286DY08)
  (8S)-3',8-cyclo-7,8-dihydroguanosine 5'-triphosphate = cyclic pyranopterin phosphate + diphosphate [RHEA:49580]
Other members. Genes: SAMN06297387_11194 (A0A286DY38)

Pathway: molybdopterin biosynthesis (cofactor biosynthesis) in Streptomyces zhaozhouensis.
